Organism: Calamus simplicifolius
Source: MapMan bin assignment (PLAZA 5.0)

Genes assigned to this bin (3):
- CALSI_Maker00005806
- CALSI_Maker00044822
- CALSI_Maker00045885

MapMan bin: Clade-specific metabolism > Brassicaceae > glucosinolate biosynthesis > gamma-glutamyl peptidase
Identifier: 30.1.1.7
Parent bin: Clade-specific metabolism > Brassicaceae > glucosinolate biosynthesis
